AMP biosynthesis via salvage pathway in Cytobacillus depressus

Class: Purine metabolism. Proteins placed by automatic annotation (unreviewed entries).

Sub-pathway: AMP from ADP
Step 1 of 1: adenylate kinase (EC 2.7.4.3). Genes: adk (F7731_23035, A0A6L3V0Y2)
  AMP + ATP = 2 ADP [RHEA:12973]

Sub-pathway: AMP from adenine
Step 1 of 1: adenine phosphoribosyltransferase (EC 2.4.2.7). Genes: apt (F7731_03780, A0A6L3VAI3)
  AMP + diphosphate = 5-phospho-alpha-D-ribose 1-diphosphate + adenine [RHEA:16609]
